EMBL GEMs Alicyclobacillus kakegawensis NBRC 103104: Nucleotides and nucleic acids
Organism: Alicyclobacillus kakegawensis NBRC 103104
3 reactions and 4 genes.
The model file names no subsystems; reactions are grouped by the subsystem or pathway that their identifiers have in BiGG, VMH, KEGG or MetaCyc, so a group may be only a fragment of its pathway.

1. Deoxycytidine kinase (ADADir), EC 2.7.1.145, 2.7.1.213, 2.7.1.74
   ATP + Deoxycytidine => ADP + DCMP + H+  (cytosol)

2. Phosphoribosylformylglycinamidine synthase (PRFGS_1), EC 6.3.5.3
   ATP + N2-Formyl-N1-(5-phospho-D-ribosyl)glycinamide + L-Glutamine + H2O => ADP + 2-(Formamido)-N1-(5-phospho-D-ribosyl)acetamidine + L-Glutamate + 2 H+ + Phosphate  (cytosol)
   Genes: WP_067929939.1 and WP_067929941.1 and WP_067930465.1

3. Phosphoribosylaminoimidazole synthetase (PRAIS_1), EC 6.3.3.1
   ATP + 2-(Formamido)-N1-(5-phospho-D-ribosyl)acetamidine => ADP + 5-amino-1-(5-phospho-D-ribosyl)imidazole + H+ + Phosphate  (cytosol)
   Genes: WP_067929936.1